Organism: Phyllostachys edulis
Source: MapMan bin assignment (PLAZA 5.0)

Genes assigned to this bin (4):
PH02Gene17484, PH02Gene32579, PH02Gene40058, PH02Gene42734

MapMan bin: Chromatin organisation > DNA methylation > RNA-directed DNA methylation (RdDM) pathway > DNA methylation accessory complex (DDR) > component DRD1
Identifier: 12.5.1.14.1
Parent bin: Chromatin organisation > DNA methylation > RNA-directed DNA methylation (RdDM) pathway > DNA methylation accessory complex (DDR)
